L-histidine biosynthesis in Paenirhizobium naphthalenivorans

Class: Amino-acid biosynthesis. Proteins placed by automatic annotation (unreviewed entries).

Sub-pathway: L-histidine from 5-phospho-alpha-D-ribose 1-diphosphate
Step 1 of 9: ATP phosphoribosyltransferase (EC 2.4.2.17). Genes: hisG (RNA01_20540, A0A512HI50)
  1-(5-phospho-beta-D-ribosyl)-ATP + diphosphate = 5-phospho-alpha-D-ribose 1-diphosphate + ATP [RHEA:18473]
Step 2 of 9: phosphoribosyl-ATP diphosphatase (EC 3.6.1.31). Genes: hisE (RNA01_34880, A0A512HM78)
  1-(5-phospho-beta-D-ribosyl)-ATP + H2O = 1-(5-phospho-beta-D-ribosyl)-5'-AMP + diphosphate + H(+) [RHEA:22828]
Step 3 of 9: phosphoribosyl-AMP cyclohydrolase (EC 3.5.4.19); phosphoribosyl-ATP diphosphatase (EC 3.6.1.31). Genes: hisI (RNA01_01580, A0A512HCR0)
  1-(5-phospho-beta-D-ribosyl)-5'-AMP + H2O = 1-(5-phospho-beta-D-ribosyl)-5-[(5-phospho-beta-D-ribosylamino)methylideneamino]imidazole-4-carboxamide [RHEA:20049]
  1-(5-phospho-beta-D-ribosyl)-ATP + H2O = 1-(5-phospho-beta-D-ribosyl)-5'-AMP + diphosphate + H(+) [RHEA:22828]
Step 4 of 9: 1-(5-phosphoribosyl)-5-[(5-phosphoribosylamino)methylideneamino]imidazole-4-carboxamide isomerase (EC 5.3.1.16). Genes: hisA (RNA01_34860, A0A512HM84)
  1-(5-phospho-beta-D-ribosyl)-5-[(5-phospho-beta-D-ribosylamino)methylideneamino]imidazole-4-carboxamide = 5-[(5-phospho-1-deoxy-D-ribulos-1-ylimino)methylamino]-1-(5-phospho-beta-D-ribosyl)imidazole-4-carboxamide [RHEA:15469]
Step 5 of 9: imidazole glycerol-phosphate synthase (EC 4.3.2.10). Genes: hisF (RNA01_34870, A0A512HM75)
  5-[(5-phospho-1-deoxy-D-ribulos-1-ylimino)methylamino]-1-(5-phospho-beta-D-ribosyl)imidazole-4-carboxamide + L-glutamine = D-erythro-1-(imidazol-4-yl)glycerol 3-phosphate + 5-amino-1-(5-phospho-beta-D-ribosyl)imidazole-4-carboxamide + L-glutamate + H(+) [RHEA:24793]
Step 5 of 9: imidazole glycerol-phosphate synthase (EC 4.3.2.10); glutaminase (EC 3.5.1.2). Genes: hisH (RNA01_34850, A0A512HM85)
  5-[(5-phospho-1-deoxy-D-ribulos-1-ylimino)methylamino]-1-(5-phospho-beta-D-ribosyl)imidazole-4-carboxamide + L-glutamine = D-erythro-1-(imidazol-4-yl)glycerol 3-phosphate + 5-amino-1-(5-phospho-beta-D-ribosyl)imidazole-4-carboxamide + L-glutamate + H(+) [RHEA:24793]
  L-glutamine + H2O = L-glutamate + NH4(+) [RHEA:15889]
Step 6 of 9: imidazoleglycerol-phosphate dehydratase (EC 4.2.1.19). Genes: hisB (RNA01_34840, A0A512HM63)
  D-erythro-1-(imidazol-4-yl)glycerol 3-phosphate = 3-(imidazol-4-yl)-2-oxopropyl phosphate + H2O [RHEA:11040]
Step 7 of 9: histidinol-phosphate transaminase (EC 2.6.1.9). Genes: hisC_2 (RNA01_32420, A0A512HLN2)
  L-histidinol phosphate + 2-oxoglutarate = 3-(imidazol-4-yl)-2-oxopropyl phosphate + L-glutamate [RHEA:23744]
Step 8 of 9: histidinol-phosphatase (EC 3.1.3.15). Genes: RNA01_29930 (A0A512HKV0)
  L-histidinol phosphate + H2O = L-histidinol + phosphate [RHEA:14465]
Step 9 of 9: histidinol dehydrogenase (EC 1.1.1.23). Genes: hisD (RNA01_04170, A0A512HDG6)
  L-histidinol + 2 NAD(+) + H2O = L-histidine + 2 NADH + 3 H(+) [RHEA:20641]

Not placed at a step:
Other members. Genes: hisZ (RNA01_20550, A0A512HI48)
